L-methionine biosynthesis via salvage pathway in Lactonifactor longoviformis DSM 17459

Class: Amino-acid biosynthesis. Proteins placed by automatic annotation (unreviewed entries).

Other members. Genes: SAMN02745158_01654 (A0A1M4WKJ7)
